Pathway: Styrene degradation - Herbaspirillum huttiense
KEGG pathway hhf00643
Organism: Herbaspirillum huttiense (Prokaryotes > Bacteria > Betaproteobacteria > Herbaspirillum)
Genes are placed on KEGG's reference pathway by orthology. The organism may not use every step.
Only part of this genome's gene assignments is listed here.
Class: Metabolism > Xenobiotics biodegradation and metabolism

[Reactions]
Homogentisate => 4-Maleylacetoacetate. Homogentisate + Oxygen <=> 4-Maleylacetoacetate (R02519, EC 1.13.11.5). Catalysed by homogentisate 1,2-dioxygenase: E2K99_05345.
4-Maleylacetoacetate <=> 4-Fumarylacetoacetate (R03181, EC 5.2.1.2). Catalysed by maleylacetoacetate isomerase: maiA (E2K99_05355).
4-Fumarylacetoacetate => Fumarate + Acetoacetate. Acetoacetate + Fumarate <=> 4-Fumarylacetoacetate + H2O (R01364, EC 3.7.1.2). Catalysed by fumarylacetoacetase: fahA (E2K99_05350).
Acrylamide => Acrylic acid. Acrylic acid + Ammonia <=> Acrylamide + H2O (R05551, EC 3.5.1.4). Catalysed by amidase: E2K99_06585, E2K99_06745, E2K99_14025, E2K99_19340.
Phenylacetaldehyde => Phenylacetic acid. Phenylacetaldehyde + NAD+ + H2O <=> Phenylacetic acid + NADH + H+ (R02536, EC 1.2.1.39). Catalysed by phenylacetaldehyde dehydrogenase: E2K99_20305.
2-Phenylacetamide => Phenylacetic acid. 2-Phenylacetamide + H2O <=> Phenylacetic acid + Ammonia (R02540, EC 3.5.1.4). Catalysed by amidase: E2K99_06585, E2K99_06745, E2K99_14025, E2K99_19340.
Phenylacetonitrile => Phenylacetic acid. Phenylacetonitrile + 2 H2O <=> Phenylacetic acid + Ammonia (R07855, EC 3.5.5.1). Catalysed by nitrilase: E2K99_04440.
